Beta-carotene biosynthesis in Puccinia sorghi

Class: Carotenoid biosynthesis. Proteins placed by automatic annotation (unreviewed entries).

Member: lycopene beta-cyclase (EC 5.5.1.19); 15-cis-phytoene synthase (EC 2.5.1.32). Genes: VP01_436g6 (A0A0L6UPS4)
  gamma-carotene = all-trans-beta-carotene [RHEA:32239]
  all-trans-lycopene = gamma-carotene [RHEA:32219]
  2 (2E,6E,10E)-geranylgeranyl diphosphate = 15-cis-phytoene + 2 diphosphate [RHEA:34475]
